Organism: Leptospira broomii serovar Hurstbridge str. 5399. Proteins placed by automatic annotation (unreviewed entries).

Member: lipid IVA 3-deoxy-D-manno-octulosonic acid transferase (EC 2.4.99.12). Genes: waaA (LEP1GSC050_0848, T0GIY4)
  lipid IVA (E. coli) + CMP-3-deoxy-beta-D-manno-octulosonate = alpha-Kdo-(2->6)-lipid IVA (E. coli) + CMP + H(+) [RHEA:28066]

Pathway: LPS core biosynthesis (bacterial outer membrane biogenesis) in Leptospira broomii serovar Hurstbridge str. 5399.
